Organism: Streptomyces luteogriseus. Proteins placed by automatic annotation (unreviewed entries).

Sub-pathway: GMP from XMP (L-Gln route)
Step 1 of 1: GMP synthase (glutamine-hydrolyzing) (EC 6.3.5.2). Genes: guaA (BJ965_003019, A0A7W7DM02)
  XMP + L-glutamine + ATP + H2O = GMP + L-glutamate + AMP + diphosphate + 2 H(+) [RHEA:11680]

Pathway: GMP biosynthesis (purine metabolism) in Streptomyces luteogriseus.
